# Butanoate metabolism - Singulisphaera photorubra
KEGG pathway sing00650
Organism: Singulisphaera photorubra (Prokaryotes > Bacteria > Planctomycetota > Singulisphaera)
The steps and any description are KEGG's general ones. This genome's genes are matched to them by orthology.
Only part of this genome's gene assignments is listed here.
Class: Metabolism > Carbohydrate metabolism

Reactions:
  Succinate semialdehyde => Succinate. Succinate semialdehyde + NAD+ + H2O <=> Succinate + NADH + H+ (R00713, EC 1.2.1.16). Catalysed by succinate-semialdehyde dehydrogenase / glutarate-semialdehyde dehydrogenase: V5E97_35920.
  Succinate semialdehyde => Succinate. Succinate semialdehyde + NADP+ + H2O <=> Succinate + NADPH + H+ (R00714, EC 1.2.1.16, 1.2.1.79). Catalysed by succinate-semialdehyde dehydrogenase / glutarate-semialdehyde dehydrogenase: V5E97_35920.
  Succinate <=> Fumarate. Quinone + Succinate <=> Hydroquinone + Fumarate (R02164, EC 1.3.5.1). Catalysed by succinate dehydrogenase flavoprotein subunit: sdhA (V5E97_21035).
  Pyruvate => (S)-2-Acetolactate. (S)-2-Acetolactate + CO2 <=> 2 Pyruvate (R00226, EC 2.2.1.6). Catalysed by acetolactate synthase I/III small subunit: ilvN (V5E97_12475).
